A KEGG organism pathway
Organism: Notechis scutatus (mainland tiger snake) (Eukaryotes > Animals > Reptiles > Squamata)
The steps and any description are KEGG's general ones. This genome's genes are matched to them by orthology.

Interactions and regulation (reference wiring, genes placed by orthology):
HGS binds TSG101.
PPIA binds TNPO3.
TNPO3 binds CPSF6/CPSF7.
CPSF6/CPSF7 binds TNPO3.
TNPO3 binds PPIA.
RAN binds XPO1.
AFF4 binds CDK9, CCNT2/CCNT1, ELL/ELL2 and MLLT3.
CDK9 phosphorylates NELFA/NELFB/NELFCD and SUPT4H1.

Genes:
FURIN (113423317): furin isoform X1 [K01349; EC 3.4.21.75]
CDK9 (113427158): cyclin-dependent kinase 9 [K02211; EC 2.7.11.22, 2.7.11.23]
PPIA (113414470): peptidyl-prolyl cis-trans isomerase A [K03767; EC 5.2.1.8]
113419215: C-C chemokine receptor type 5 [K04180]
CXCR4 (113410708): C-X-C chemokine receptor type 4 [K04189]
CREBBP (113422398): CREB-binding protein isoform X1 [K04498; EC 2.3.1.48]
EP300 (113432691): histone acetyltransferase p300 isoform X1 [K04498; EC 2.3.1.48]
KAT2A (113413513): histone acetyltransferase KAT2A [K06062; EC 2.3.1.48]
KAT2B (113415945): histone acetyltransferase KAT2B isoform X1 [K06062; EC 2.3.1.48]
CD4 (113424516): T-cell surface glycoprotein CD4 [K06454]
RAN (113426909): GTP-binding nuclear protein Ran [K07936]
PIN1 (113416137): peptidyl-prolyl cis-trans isomerase NIMA-interacting 1 isoform X1 [K09578; EC 5.2.1.8]
MAP1B (113413977): microtubule-associated protein 1B [K10429]
MAP1S (113426269): microtubule-associated protein 1S [K10429]
SMARCB1 (113422121): SWI/SNF-related matrix-associated actin-dependent regulator of chromatin subfamily B member 1 isoform X1 [K11648]
113411610: E3 SUMO-protein ligase RanBP2 [K12172; EC 2.3.2.-]
HGS (113411983): hepatocyte growth factor-regulated tyrosine kinase substrate [K12182]
TSG101 (113412569): ESCRT-I complex subunit TSG101 [K12183]
CHMP4B (113421344): charged multivesicular body protein 4A/B [K12194]
CHMP6 (113431568): charged multivesicular body protein 6 [K12195]
VPS4B (113417134): vacuolar protein-sorting-associated protein 4 [K12196]
VPS4A (113423427): vacuolar protein-sorting-associated protein 4 [K12196]
PDCD6IP (113419914): programmed cell death 6-interacting protein [K12200]
XPO1 (113418071): exportin-1 isoform X1 [K14290]
NUP153 (113413611): nuclear pore complex protein Nup153 [K14296]
CPSF6 (113412260): cleavage and polyadenylation specificity factor subunit 6/7 [K14398]
CPSF7 (113421906): cleavage and polyadenylation specificity factor subunit 6/7 [K14398]
113416236: interferon-induced GTP-binding protein Mx [K14754]
SUPT4H1 (113414677): transcription elongation factor SPT4 [K15171]
NELFA (113425197): negative elongation factor A [K15179]
NELFB (113424790): negative elongation factor B [K15180]
NELFCD (113410379): negative elongation factor C/D [K15181]
ELL (113414208): RNA polymerase II elongation factor ELL [K15183]
ELL2 (113415261): RNA polymerase II elongation factor ELL [K15183]
AFF4 (113425505): AF4/FMR2 family member 4 [K15185]
MLLT3 (113420391): protein AF-9 isoform X1 [K15187]
CCNT2 (113410713): cyclin T [K15188]
CCNT1 (113422726): cyclin T [K15188]
TNPO3 (113428886): transportin-3 [K15436]
113417685: protein bicaudal D [K18739]
BICD2 (113418433): protein bicaudal D [K18739]
BICD1 (113432859): protein bicaudal D [K18739]
PSIP1 (113420379): PC4 and SFRS1-interacting protein [K25057]
SERINC5 (113413939): serine incorporator 5 [K25655]
SERINC3 (113410445): serine incorporator 3 [K25661]
FEZ1 (113414411): fasciculation and elongation protein zeta-1 [K25663]
MDFIC (113413072): MyoD family inhibitor domain-containing protein [K27688]

Name of this pathway: Viral life cycle - HIV-1 - Notechis scutatus (mainland tiger snake)
KEGG pathway nss03250
Class: Genetic Information Processing > Information processing in viruses
